# Aen
Organism: Rattus norvegicus (translated from human by orthology)
Identifier: B2GUW6
Protein name: Apoptosis-enhancing nuclease

Regulation collected from pathway and interaction resources:
Signalling regulators without a cited paper, each activates Aen: A6IUK8, Tp53 [Wang]
Signalling regulators without a cited paper, each inhibits Aen: Tp63 [Wang]
A6IUK8 regulates transcription of Aen [HTRIdb; PMID 21245298]
Foxp3 regulates transcription of Aen [HTRIdb; PMID 20554955]
Binding partners, no direction known: Aamp [HINT, InnateDB, IntAct; PMID 33961781, 25416956, 32296183]